Organism: Pisum sativum
Source: MapMan bin assignment (PLAZA 5.0)

Genes assigned to this bin (2):
- Psat1g192040
- Psat7g209440

MapMan bin: Protein biosynthesis > ribosome biogenesis > large ribosomal subunit (LSU) > LSU proteome > component RPL38
Identifier: 17.1.2.1.41
Parent bin: Protein biosynthesis > ribosome biogenesis > large ribosomal subunit (LSU) > LSU proteome
